Aromatic Compounds Degradation, Toluene Pathway in Bosea lupini LMG 26383 CCUG 61248 R 45681
Subsystem of EMBL GEMs Bosea lupini LMG 26383 CCUG 61248 R 45681, a genome-scale metabolic model of Bosea lupini LMG 26383 CCUG 61248 R 45681. It holds 5 reactions and 4 genes.
The model file names no subsystems; reactions are grouped by the subsystem or pathway that their identifiers have in BiGG, VMH, KEGG or MetaCyc, so a group may be only a fragment of its pathway.

1. Catechol 2 3 dioxygenase, EC 1.13.11.2
   O2 + Catechol -> 2-Hydroxymuconate semialdehyde  (cytosol)
   Genes: WP_091836656.1

2. 2 Hydroxymuconate semialdehyde, EC 1.2.1.85
   H2O + NAD+ + 2-Hydroxymuconate semialdehyde -> 3 H+ + NADH + 2-Hydroxymuconate  (cytosol)
   Genes: WP_091840926.1

3. 4 oxalocrotonate tautomerase, EC 5.3.2.6
   2-Hydroxymuconate <-> 4-oxalocrotonate  (cytosol)

4. 4 oxalocrotonate decarboxylase
   H+ + 4-oxalocrotonate -> CO2 + 2-Oxopent-4-enoate  (cytosol)
   Genes: WP_091842472.1

5. 2 hydroxymuconic semi aldehyde, EC 3.7.1.9
   H2O + 2-Hydroxymuconate semialdehyde -> Formate + 2 H+ + 2-Oxopent-4-enoate  (cytosol)
   Genes: WP_091828608.1

Genes: WP_091842472.1, WP_091836656.1, WP_091840926.1, WP_091828608.1